Vesicle trafficking > post-Golgi trafficking > clathrin coated vesicle (CCV) machinery > CCV accessory factor activities > clathrin assembly protein (PICALM9)
Lolium perenne, MapMan bin assignment (PLAZA 5.0)

Identifier: 22.3.1.8.5
Parent bin: Vesicle trafficking > post-Golgi trafficking > clathrin coated vesicle (CCV) machinery > CCV accessory factor activities

Genes assigned to this bin (1):
- V3.Lp_chr7_0.1G5130
